Organism: Acinetobacter stercoris. Proteins placed by automatic annotation (unreviewed entries).

Sub-pathway: NAD(+) from deamido-NAD(+) (L-Gln route)
Step 1 of 1: NAD(+) synthase (glutamine-hydrolyzing) (EC 6.3.5.1). Genes: nadE (KPC_3173, A0A2U3N305)
  deamido-NAD(+) + L-glutamine + ATP + H2O = L-glutamate + AMP + diphosphate + NAD(+) + H(+) [RHEA:24384]

Sub-pathway: iminoaspartate from L-aspartate (dehydrogenase route)
Step 1 of 1: aspartate dehydrogenase (EC 1.4.1.21). Genes: nadX (KPC_1328, A0A2U3MXJ2)
  L-aspartate + NAD(+) + H2O = oxaloacetate + NH4(+) + NADH + H(+) [RHEA:11788]
  L-aspartate + NADP(+) + H2O = oxaloacetate + NH4(+) + NADPH + H(+) [RHEA:11784]

Sub-pathway: iminoaspartate from L-aspartate (oxidase route)
Step 1 of 1: L-aspartate oxidase (EC 1.4.3.16). Genes: nadB (KPC_2013, A0A2U3MZM5)
  L-aspartate + O2 = iminosuccinate + H2O2 [RHEA:25876]

Sub-pathway: nicotinate D-ribonucleotide from nicotinate
Step 1 of 1: nicotinate phosphoribosyltransferase (EC 6.3.4.21). Genes: pncB (KPC_0377, A0A2U3MV72)
  5-phospho-alpha-D-ribose 1-diphosphate + nicotinate + ATP + H2O = nicotinate beta-D-ribonucleotide + ADP + phosphate + diphosphate [RHEA:36163]

Sub-pathway: quinolinate from L-kynurenine
Step 2 of 3: kynureninase (EC 3.7.1.3). Genes: kynU (KPC_0072, A0A2U3MU18)
  L-kynurenine + H2O = anthranilate + L-alanine + H(+) [RHEA:16813]
  3-hydroxy-L-kynurenine + H2O = 3-hydroxyanthranilate + L-alanine + H(+) [RHEA:25143]

Sub-pathway: quinolinate from iminoaspartate
Step 1 of 1: quinolinate synthase (EC 2.5.1.72). Genes: nadA (KPC_2931, A0A2U3N290)
  iminosuccinate + dihydroxyacetone phosphate = quinolinate + phosphate + 2 H2O + H(+) [RHEA:25888]

Sub-pathway: nicotinate D-ribonucleotide from quinolinate
Step 1 of 1: nicotinate-nucleotide diphosphorylase (carboxylating) (EC 2.4.2.19). Genes: KPC_2575 (A0A2U3N137)
  nicotinate beta-D-ribonucleotide + CO2 + diphosphate = quinolinate + 5-phospho-alpha-D-ribose 1-diphosphate + 2 H(+) [RHEA:12733]

Pathway: NAD(+) biosynthesis (cofactor biosynthesis) in Acinetobacter stercoris.
